Cell cycle organisation > mitosis and meiosis > sister chromatid separation > spindle assembly checkpoint machinery > mitotic checkpoint kinase (BUB1)
Lupinus albus, MapMan bin assignment (PLAZA 5.0)

Identifier: 13.3.4.5.1
Parent bin: Cell cycle organisation > mitosis and meiosis > sister chromatid separation > spindle assembly checkpoint machinery

Genes assigned to this bin (1):
- Lalb_Chr19g0135161
